DNA replication in Gordonia namibiensis NBRC 108229

Class: Genetic information processing. Proteins placed by automatic annotation (unreviewed entries).

Member: ribonucleoside-diphosphate reductase (EC 1.17.4.1). Genes: nrdE (GONAM_09_00300, K6WJ70), nrdF (GONAM_09_00310, K6X025)
  a 2'-deoxyribonucleoside 5'-diphosphate + [thioredoxin]-disulfide + H2O = a ribonucleoside 5'-diphosphate + [thioredoxin]-dithiol [RHEA:23252]
